A KEGG organism pathway
Organism: Trachemys scripta elegans (red-eared slider) (Eukaryotes > Animals > Reptiles > Testudines)
The steps and any description are KEGG's general ones. This genome's genes are matched to them by orthology.

Reaction sequence 1
1) Pyruvate + Thiamin diphosphate => 2-(alpha-Hydroxyethyl)thiamine diphosphate. Pyruvate + Thiamin diphosphate <=> 2-(alpha-Hydroxyethyl)thiamine diphosphate + CO2 (R00014, EC 1.2.4.1). Catalysed by pyruvate dehydrogenase E1 component subunit alpha: PDHA1 (117869174); pyruvate dehydrogenase E1 component subunit beta: PDHB (117880667).
2) 2-(alpha-Hydroxyethyl)thiamine diphosphate + Enzyme N6-(lipoyl)lysine <=> [Dihydrolipoyllysine-residue acetyltransferase] S-acetyldihydrolipoyllysine + Thiamin diphosphate (R03270, EC 1.2.4.1). Catalysed by pyruvate dehydrogenase E1 component subunit alpha: PDHA1; pyruvate dehydrogenase E1 component subunit beta: PDHB.
3) [Dihydrolipoyllysine-residue acetyltransferase] S-acetyldihydrolipoyllysine => Acetyl-CoA + Enzyme N6-(dihydrolipoyl)lysine. Acetyl-CoA + Enzyme N6-(dihydrolipoyl)lysine <=> CoA + [Dihydrolipoyllysine-residue acetyltransferase] S-acetyldihydrolipoyllysine (R02569, EC 2.3.1.12). Catalysed by pyruvate dehydrogenase E2 component (dihydrolipoyllysine-residue acetyltransferase): DLAT (117868571).
* Alternative to steps 1-3: Pyruvate => Acetyl-CoA. Pyruvate + CoA + NAD+ <=> Acetyl-CoA + CO2 + NADH + H+ (R00209, EC 1.2.1.104). Catalysed by pyruvate dehydrogenase E1 component subunit alpha: PDHA1; pyruvate dehydrogenase E1 component subunit beta: PDHB; dihydrolipoyl dehydrogenase: DLD (117875469); pyruvate dehydrogenase E2 component (dihydrolipoyllysine-residue acetyltransferase): DLAT.
4) Enzyme N6-(dihydrolipoyl)lysine <=> Enzyme N6-(lipoyl)lysine. Enzyme N6-(dihydrolipoyl)lysine + NAD+ <=> Enzyme N6-(lipoyl)lysine + NADH + H+ (R07618, EC 1.8.1.4). Catalysed by dihydrolipoyl dehydrogenase: DLD.

Reaction sequence 2
1) Glycine + Lipoylprotein <=> [Protein]-S8-aminomethyldihydrolipoyllysine + CO2 (R03425, EC 1.4.4.2). Catalysed by glycine cleavage system P protein (glycine dehydrogenase): GLDC (117879423).
2) [Protein]-S8-aminomethyldihydrolipoyllysine + Tetrahydrofolate <=> Dihydrolipoylprotein + 5,10-Methylenetetrahydrofolate + Ammonia (R04125, EC 2.1.2.10). Catalysed by glycine cleavage system T protein (aminomethyltransferase): AMT (117880818).
3) Dihydrolipoylprotein <=> Lipoylprotein. Dihydrolipoylprotein + NAD+ <=> Lipoylprotein + NADH + H+ (R03815, EC 1.8.1.4). Catalysed by dihydrolipoyl dehydrogenase: DLD.
4) From the substrate of step 2: Glycine + Tetrahydrofolate => Ammonia + 5,10-Methylenetetrahydrofolate. Glycine + Tetrahydrofolate + NAD+ <=> 5,10-Methylenetetrahydrofolate + Ammonia + CO2 + NADH + H+ (R01221, EC 1.4.1.27). Catalysed by glycine cleavage system P protein (glycine dehydrogenase): GLDC; dihydrolipoyl dehydrogenase: DLD; glycine cleavage system T protein (aminomethyltransferase): AMT; glycine cleavage system H protein: 117878757, GCSH (117886623).

Reaction sequence 3 (genes listed for only part of it)
1) Octanoyl-[acp] => [Lipoyl-carrier protein E2]-N6-octanoyl-L-lysine. Octanoyl-[acp] + Lipoyl-carrier protein E2 <=> [Lipoyl-carrier protein E2]-N6-octanoyl-L-lysine + Acyl-carrier protein (R12427, EC 2.3.1.181). Catalysed by lipoyltransferase 1: LIPT1 (117870699).
2) [Lipoyl-carrier protein E2]-N6-octanoyl-L-lysine => Enzyme N6-(dihydrolipoyl)lysine. [Lipoyl-carrier protein E2]-N6-octanoyl-L-lysine + [Fe-S] cluster scaffold protein carrying a [4Fe-4S]2+ cluster + 2 S-Adenosyl-L-methionine + 2 Reduced [2Fe-2S] ferredoxin + 8 H+ <=> Enzyme N6-(dihydrolipoyl)lysine + [Fe-S] cluster scaffold protein + 2 Hydrogen sulfide + 4 Fe2+ + 2 L-Methionine + 2 5'-Deoxyadenosine + 2 Oxidized [2Fe-2S] ferredoxin (R12423, EC 2.8.1.8). Catalysed by lipoyl synthase: LIAS (117877709).
3) From the substrate of step 1: Octanoyl-[acp] => [Glycine cleavage system H]-N6-octanoyl-L-lysine. Reaction R12428. No gene is listed for this step.
4) [Glycine cleavage system H]-N6-octanoyl-L-lysine => Dihydrolipoylprotein. [Glycine cleavage system H]-N6-octanoyl-L-lysine + [Fe-S] cluster scaffold protein carrying a [4Fe-4S]2+ cluster + 2 S-Adenosyl-L-methionine + 2 Reduced [2Fe-2S] ferredoxin + 8 H+ <=> Dihydrolipoylprotein + [Fe-S] cluster scaffold protein + 2 Hydrogen sulfide + 4 Fe2+ + 2 L-Methionine + 2 5'-Deoxyadenosine + 2 Oxidized [2Fe-2S] ferredoxin (R12424, EC 2.8.1.8). Catalysed by lipoyl synthase: LIAS.

Further reactions
* Dihydrolipoylprotein => Enzyme N6-(dihydrolipoyl)lysine. Dihydrolipoylprotein + Lipoyl-carrier protein E2 <=> Glycine cleavage system H + Enzyme N6-(dihydrolipoyl)lysine (R12432, EC 2.3.1.204). Catalysed by lipoyltransferase 1: LIPT1.
* Links Enzyme N6-(dihydrolipoyl)lysine + 2-Methylpropanoyl-CoA and [Dihydrolipoyllysine-residue (2-methylpropanoyl)transferase] S-(2-methylpropanoyl)dihydrolipoyllysine. 2-Methylpropanoyl-CoA + Enzyme N6-(dihydrolipoyl)lysine <=> CoA + [Dihydrolipoyllysine-residue (2-methylpropanoyl)transferase] S-(2-methylpropanoyl)dihydrolipoyllysine (R02662, EC 2.3.1.168). Catalysed by 2-oxoisovalerate dehydrogenase E2 component (dihydrolipoyl transacylase): DBT (117882141).
* Links Enzyme N6-(dihydrolipoyl)lysine + (S)-2-Methylbutanoyl-CoA and [Dihydrolipoyllysine-residue (2-methylpropanoyl)transferase] S-(2-methylbutanoyl)dihydrolipoyllysine. (S)-2-Methylbutanoyl-CoA + Enzyme N6-(dihydrolipoyl)lysine <=> CoA + [Dihydrolipoyllysine-residue (2-methylpropanoyl)transferase] S-(2-methylbutanoyl)dihydrolipoyllysine (R03174, EC 2.3.1.168). Catalysed by 2-oxoisovalerate dehydrogenase E2 component (dihydrolipoyl transacylase): DBT.
* Links Enzyme N6-(dihydrolipoyl)lysine + 3-Methylbutanoyl-CoA and [Dihydrolipoyllysine-residue (2-methylpropanoyl)transferase] S-(3-methylbutanoyl)dihydrolipoyllysine. 3-Methylbutanoyl-CoA + Enzyme N6-(dihydrolipoyl)lysine <=> CoA + [Dihydrolipoyllysine-residue (2-methylpropanoyl)transferase] S-(3-methylbutanoyl)dihydrolipoyllysine (R04097, EC 2.3.1.168). Catalysed by 2-oxoisovalerate dehydrogenase E2 component (dihydrolipoyl transacylase): DBT.
* 2-Oxoglutarate + Thiamin diphosphate => 3-Carboxy-1-hydroxypropyl-ThPP. 2-Oxoglutarate + Thiamin diphosphate <=> 3-Carboxy-1-hydroxypropyl-ThPP + CO2 (R00621, EC 1.2.4.2). Catalysed by 2-oxoglutarate dehydrogenase E1 component: OGDH (117872808), OGDHL (117880627).
* 3-Carboxy-1-hydroxypropyl-ThPP + Enzyme N6-(lipoyl)lysine <=> [Dihydrolipoyllysine-residue succinyltransferase] S-succinyldihydrolipoyllysine + Thiamin diphosphate (R03316, EC 1.2.4.2). Catalysed by 2-oxoglutarate dehydrogenase E1 component: OGDH, OGDHL.
* Links Thiamin diphosphate + 3-Methyl-2-oxobutanoic acid and 2-Methyl-1-hydroxypropyl-ThPP. 3-Methyl-2-oxobutanoic acid + Thiamin diphosphate <=> 2-Methyl-1-hydroxypropyl-ThPP + CO2 (R07599, EC 1.2.4.4). Catalysed by 2-oxoisovalerate dehydrogenase E1 component subunit beta: BCKDHB (117875151).
* Links 2-Methyl-1-hydroxypropyl-ThPP + Enzyme N6-(lipoyl)lysine and Thiamin diphosphate + [Dihydrolipoyllysine-residue (2-methylpropanoyl)transferase] S-(2-methylpropanoyl)dihydrolipoyllysine. 2-Methyl-1-hydroxypropyl-ThPP + Enzyme N6-(lipoyl)lysine <=> [Dihydrolipoyllysine-residue (2-methylpropanoyl)transferase] S-(2-methylpropanoyl)dihydrolipoyllysine + Thiamin diphosphate (R07600, EC 1.2.4.4). Catalysed by 2-oxoisovalerate dehydrogenase E1 component subunit beta: BCKDHB.
* Links Thiamin diphosphate + 4-Methyl-2-oxopentanoate and 3-Methyl-1-hydroxybutyl-ThPP. 4-Methyl-2-oxopentanoate + Thiamin diphosphate <=> 3-Methyl-1-hydroxybutyl-ThPP + CO2 (R07601, EC 1.2.4.4). Catalysed by 2-oxoisovalerate dehydrogenase E1 component subunit beta: BCKDHB.
* Links 3-Methyl-1-hydroxybutyl-ThPP + Enzyme N6-(lipoyl)lysine and Thiamin diphosphate + [Dihydrolipoyllysine-residue (2-methylpropanoyl)transferase] S-(3-methylbutanoyl)dihydrolipoyllysine. 3-Methyl-1-hydroxybutyl-ThPP + Enzyme N6-(lipoyl)lysine <=> [Dihydrolipoyllysine-residue (2-methylpropanoyl)transferase] S-(3-methylbutanoyl)dihydrolipoyllysine + Thiamin diphosphate (R07602, EC 1.2.4.4). Catalysed by 2-oxoisovalerate dehydrogenase E1 component subunit beta: BCKDHB.
* Links Thiamin diphosphate + (S)-3-Methyl-2-oxopentanoic acid and 2-Methyl-1-hydroxybutyl-ThPP. (S)-3-Methyl-2-oxopentanoic acid + Thiamin diphosphate <=> 2-Methyl-1-hydroxybutyl-ThPP + CO2 (R07603, EC 1.2.4.4). Catalysed by 2-oxoisovalerate dehydrogenase E1 component subunit beta: BCKDHB.
* Links 2-Methyl-1-hydroxybutyl-ThPP + Enzyme N6-(lipoyl)lysine and Thiamin diphosphate + [Dihydrolipoyllysine-residue (2-methylpropanoyl)transferase] S-(2-methylbutanoyl)dihydrolipoyllysine. 2-Methyl-1-hydroxybutyl-ThPP + Enzyme N6-(lipoyl)lysine <=> [Dihydrolipoyllysine-residue (2-methylpropanoyl)transferase] S-(2-methylbutanoyl)dihydrolipoyllysine + Thiamin diphosphate (R07604, EC 1.2.4.4). Catalysed by 2-oxoisovalerate dehydrogenase E1 component subunit beta: BCKDHB.
* Thiamin diphosphate + 2-Oxoadipate => 4-Carboxy-1-hydroxybutyryl-ThPP. 2-Oxoadipate + Thiamin diphosphate <=> 4-Carboxy-1-hydroxybutyryl-ThPP + CO2 (R13166, EC 1.2.4.-). Catalysed by 2-oxoadipate dehydrogenase E1 component: DHTKD1 (117874589).
* 4-Carboxy-1-hydroxybutyryl-ThPP + Enzyme N6-(lipoyl)lysine <=> [Dihydrolipoyllysine-residue succinyltransferase] S-glutaryldihydrolipoyllysine + Thiamin diphosphate (R13167, EC 1.2.4.-). Catalysed by 2-oxoadipate dehydrogenase E1 component: DHTKD1.
* [Dihydrolipoyllysine-residue succinyltransferase] S-glutaryldihydrolipoyllysine => Enzyme N6-(dihydrolipoyl)lysine + Glutaryl-CoA. Glutaryl-CoA + Enzyme N6-(dihydrolipoyl)lysine <=> CoA + [Dihydrolipoyllysine-residue succinyltransferase] S-glutaryldihydrolipoyllysine (R02571, EC 2.3.1.61). Catalysed by 2-oxoglutarate dehydrogenase E2 component (dihydrolipoamide succinyltransferase): DLST (117876387).
* [Dihydrolipoyllysine-residue succinyltransferase] S-succinyldihydrolipoyllysine => Succinyl-CoA + Enzyme N6-(dihydrolipoyl)lysine. Succinyl-CoA + Enzyme N6-(dihydrolipoyl)lysine <=> CoA + [Dihydrolipoyllysine-residue succinyltransferase] S-succinyldihydrolipoyllysine (R02570, EC 2.3.1.61). Catalysed by 2-oxoglutarate dehydrogenase E2 component (dihydrolipoamide succinyltransferase): DLST.
* Lipoyl-AMP => Enzyme N6-(lipoyl)lysine. Lipoyl-AMP + Lipoyl-carrier protein E2 <=> Enzyme N6-(lipoyl)lysine + AMP (R12450). Catalysed by lipoyltransferase 1: LIPT1.

The pathway described above: Lipoic acid metabolism - Trachemys scripta elegans (red-eared slider)
KEGG pathway tst00785
Class: Metabolism > Metabolism of cofactors and vitamins

Modules complete in this genome
* Glycine cleavage system (M00621)
* Pyruvate oxidation, pyruvate => acetyl-CoA (M00307)
